Streptomycin biosynthesis in unclassified Flavonifractor (metagenomic species pangenome msp_1519)
Subsystem of Gut microbiome atlas model msp_1519, a genome-scale metabolic model of unclassified Flavonifractor (metagenomic species pangenome msp_1519). It holds 4 reactions.
The model file names no subsystems; reactions are grouped by the subsystem or pathway that their identifiers have in BiGG, VMH, KEGG or MetaCyc, so a group may be only a fragment of its pathway.

1. ATP:D-glucose 6-phosphotransferase (rxn00216), EC 2.7.1.1, 2.7.1.2
   ATP + D-Glucose → ADP + D-glucose-6-phosphate  (cytosol)

2. myo-Inositol:NAD+ 2-oxidoreductase (rxn00879), EC 1.1.1.18
   NADH + H+ + 2-Inosose → NAD + L-Inositol  (cytosol)

3. dTDPglucose 4,6-hydro-lyase (rxn01997), EC 4.2.1.46
   dTDPglucose → H2O + dTDP-4-oxo-6-deoxy-D-glucose  (cytosol)

4. dTDP-6-deoxy-L-mannose:NADP+ 4-oxidoreductase (rxn02003), EC 1.1.1.133
   NADPH + H+ + dTDP-4-oxo-L-rhamnose → NADP + dTDP-rhamnose  (cytosol)